5-phospho-alpha-D-ribose 1-diphosphate biosynthesis in Pontivivens insulae

Class: Metabolic intermediate biosynthesis. Proteins placed by automatic annotation (unreviewed entries).

Sub-pathway: 5-phospho-alpha-D-ribose 1-diphosphate from D-ribose 5-phosphate (route I)
Step 1 of 1: ribose-phosphate diphosphokinase (EC 2.7.6.1). Genes: prs (POI8812_00847, A0A2R8A8J1)
  D-ribose 5-phosphate + ATP = 5-phospho-alpha-D-ribose 1-diphosphate + AMP + H(+) [RHEA:15609]

Not placed at a step:
Member: phosphopentomutase (EC 5.4.2.7). Genes: deoB (POI8812_02674, A0A2R8AE29)
  alpha-D-ribose 1-phosphate = D-ribose 5-phosphate [RHEA:18793]
  2-deoxy-alpha-D-ribose 1-phosphate = 2-deoxy-D-ribose 5-phosphate [RHEA:27658]
